Tyrosine, Tryptophan, and Phenylalanine Metabolism in Muricauda zhangzhouensis CGMCC 1 11028
Subsystem of EMBL GEMs Muricauda zhangzhouensis CGMCC 1 11028, a genome-scale metabolic model of Muricauda zhangzhouensis CGMCC 1 11028. It holds 21 reactions and 21 genes.
The model file names no subsystems; reactions are grouped by the subsystem or pathway that their identifiers have in BiGG, VMH, KEGG or MetaCyc, so a group may be only a fragment of its pathway.

1. 3-deoxy-D-arabino-heptulosonate 7-phosphate synthetase (DDPA), EC 2.5.1.54
   D-Erythrose 4-phosphate + H2O + Phosphoenolpyruvate => 2-Dehydro-3-deoxy-D-arabino-heptonate 7-phosphate + Phosphate  (cytosol)
   Genes: WP_090293524.1

2. 3-dehydroquinate synthase (DHQS), EC 4.2.3.4
   2-Dehydro-3-deoxy-D-arabino-heptonate 7-phosphate => 3-Dehydroquinate + Phosphate  (cytosol)
   Genes: WP_090296726.1 or WP_090297964.1

3. 3-dehydroquinate dehydratase, irreversible (DHQTi), EC 4.2.1.10
   3-Dehydroquinate => 3-Dehydroshikimate + H2O  (cytosol)
   Genes: WP_090298049.1

4. Shikimate dehydrogenase (SHK3Dr), EC 1.1.1.282
   3-Dehydroshikimate + H+ + NADPH <=> NADP+ + Shikimate  (cytosol)
   Genes: WP_090294534.1

5. Shikimate kinase (SHKK), EC 2.7.1.71
   ATP + Shikimate => ADP + H+ + Shikimate 5-phosphate  (cytosol)
   Genes: WP_090299423.1

6. 3-phosphoshikimate 1-carboxyvinyltransferase (PSCVT), EC 2.5.1.19
   Phosphoenolpyruvate + Shikimate 5-phosphate <=> 5-O-(1-Carboxyvinyl)-3-phosphoshikimate + Phosphate  (cytosol)
   Genes: WP_090293532.1

7. Chorismate synthase (CHORS), EC 4.2.3.5
   5-O-(1-Carboxyvinyl)-3-phosphoshikimate => Chorismate + Phosphate  (cytosol)
   Genes: WP_090296172.1

8. Anthranilate synthase (ANS), EC 4.1.3.27
   Chorismate + L-Glutamine => Anthranilate + L-Glutamate + H+ + Pyruvate  (cytosol)
   Genes: WP_090299113.1 or WP_090299119.1 or (WP_090299113.1 and WP_090299116.1)

9. Anthranilate phosphoribosyltransferase (ANPRT), EC 2.4.2.18
   Anthranilate + 5-Phospho-alpha-D-ribose 1-diphosphate => Diphosphate + N-(5-Phospho-D-ribosyl)anthranilate  (cytosol)
   Genes: WP_090299113.1 or WP_090299119.1

10. Phosphoribosylanthranilate isomerase (irreversible) (PRAIi), EC 5.3.1.24
   N-(5-Phospho-D-ribosyl)anthranilate => 1-(2-Carboxyphenylamino)-1-deoxy-D-ribulose 5-phosphate  (cytosol)
   Genes: WP_090299125.1

11. Indole-3-glycerol-phosphate synthase (IGPS), EC 4.1.1.48
   1-(2-Carboxyphenylamino)-1-deoxy-D-ribulose 5-phosphate + H+ => C'-(3-Indolyl)-glycerol 3-phosphate + CO2 + H2O  (cytosol)
   Genes: WP_090299123.1 or WP_090299125.1

12. Tryptophan synthase (indoleglycerol phosphate) (TRPS1), EC 4.2.1.20
   C'-(3-Indolyl)-glycerol 3-phosphate + L-Serine => Glyceraldehyde 3-phosphate + H2O + L-Tryptophan  (cytosol)
   Genes: WP_090299131.1

13. Tryptophan synthase (indoleglycerol phosphate) (TRPS3), EC 4.2.1.20
   C'-(3-Indolyl)-glycerol 3-phosphate => Glyceraldehyde 3-phosphate + Indole  (cytosol)
   Genes: WP_090299131.1

14. Tryptophan synthase (indole) (TRPS2), EC 4.2.1.20
   Indole + L-Serine => H2O + L-Tryptophan  (cytosol)
   Genes: WP_090299128.1

15. Phenylalanine transaminase (PHETA1), EC 2.6.1.9
   2-Oxoglutarate + L-Phenylalanine <=> L-Glutamate + Phenylpyruvate  (cytosol)
   Genes: WP_090293359.1 or WP_090293522.1 or WP_090293588.1 or WP_090299367.1

16. Tyrosine transaminase (TYRTA), EC 2.6.1.1, 2.6.1.5, 2.6.1.57
   2-Oxoglutarate + L-Tyrosine <=> 3-(4-Hydroxyphenyl)pyruvate + L-Glutamate  (cytosol)
   Genes: WP_090293359.1 or WP_090293522.1 or WP_090293588.1 or WP_090299367.1

17. Chorismate mutase (CHORM), EC 5.4.99.5
   Chorismate => Prephenate  (cytosol)
   Genes: WP_090293521.1 or WP_090293524.1

18. Prephenate dehydrogenase (PPND), EC 1.3.1.12
   NAD+ + Prephenate => 3-(4-Hydroxyphenyl)pyruvate + CO2 + NADH  (cytosol)
   Genes: WP_090293523.1

19. Prephenate dehydratase (PPNDH), EC 4.2.1.91
   H+ + Prephenate => CO2 + H2O + Phenylpyruvate  (cytosol)
   Genes: WP_090293521.1

20. Indole 3 pyruvate decarboxylase (INDPYRD), EC 4.1.1.74
   H+ + Indolepyruvate <=> CO2 + Indole 3 acetaldehyde  (cytosol)

21. Indolepyruvate ferredoxin oxidoreductase (IORb)
   CoA + Indolepyruvate + Ferredoxin (oxidized form 4:2) <=> CO2 + H+ + Ferredoxin (reduced form 4:2) + S-2-(indol-3-yl)acetyl-CoA  (cytosol)